A KEGG organism pathway
Organism: Corallococcus macrosporus HW-1 (Prokaryotes > Bacteria > Myxococcota > Corallococcus)
Genes are placed on KEGG's reference pathway by orthology. The organism may not use every step.

Genes
- secY (LILAB_24380): preprotein translocase subunit SecY [K03076]
- LILAB_23080: hypothetical protein [K03073]
- LILAB_21795: preprotein translocase subunit SecG [K03075]
- LILAB_31400: protein-export membrane protein SecD [K03072]
- LILAB_31395: protein-export membrane protein SecF [K03074]
- LILAB_31405: preprotein translocase subunit YajC [K03210]
- LILAB_08825: inner membrane protein, 60 kDa [K03217]
- LILAB_34555: preprotein translocase, SecA subunit [K03070; EC 7.4.2.8]
- LILAB_32250: signal recognition particle protein [K03106; EC 3.6.5.4]
- LILAB_36165: signal recognition particle-docking protein FtsY [K03110]
- LILAB_28320: arsenical pump-driving ATPase [K01551; EC 7.3.2.7, 7.3.-.-]
- LILAB_09520: hypothetical protein [K01551; EC 7.3.2.7, 7.3.-.-]
- LILAB_29620: arsenical pump-driving ATPase [K01551; EC 7.3.2.7, 7.3.-.-]
- LILAB_17195: MttA/Hcf106 family domain-containing protein [K03116]
- LILAB_22530: twin arginine-targeting protein translocase [K03116]
- LILAB_16745: putative twin-arginine translocation protein TatB [K03117]
- LILAB_16750: putative Sec-independent protein translocase TatC [K03118]
- LILAB_00085: peptidase S24 and S26 domain protein [K03100; EC 3.4.21.89]
- LILAB_25520: signal peptidase I [K03100; EC 3.4.21.89]
- LILAB_06820: lipoprotein signal peptidase [K03101; EC 3.4.23.36]
- LILAB_06825: lipoprotein signal peptidase [K03101; EC 3.4.23.36]
- LILAB_27845: signal peptidase II [K03101; EC 3.4.23.36]
- LILAB_27850: signal peptidase II [K03101; EC 3.4.23.36]
- LILAB_26805: peptidase S24-like domain-containing protein [K13280; EC 3.4.21.89]

The pathway described above: Protein export - Corallococcus macrosporus HW-1
KEGG pathway mfu03060
Class: Genetic Information Processing > Folding, sorting and degradation

The protein export is the active transport of proteins from the cytoplasm to the exterior of the cell, or to the periplasmic compartment in Gram-negative bacteria. The sec dependent pathway is the general protein export system that transports newly synthesized proteins into or across the cell membrane. The translocation channel is formed from a conserved trimeric membrane protein complex, called the Sec61/SecY complex. The twin-arginine translocation (Tat) pathway is another protein transport system that transports folded proteins in bacteria, archaea, and chloroplasts. Many Tat systems comprise three functionally different membrane proteins, TatA, TatB, and TatC, but TatA and TatE seem to have overlapping functions, with TatA having by far the more important role.
